A KEGG organism pathway
Organism: Kluyveromyces lactis (Eukaryotes > Fungi > Ascomycetes > Saccharomycetes)
The steps and any description are KEGG's general ones. This genome's genes are matched to them by orthology.

Reaction sequence 1 (genes listed for only part of it):
(1) Propanoyl-CoA <=> Propenoyl-CoA. Propanoyl-CoA + Oxygen <=> Propenoyl-CoA + Hydrogen peroxide (R12356, EC 1.3.3.6). Catalysed by acyl-CoA oxidase: KLLA0_F09933g.
(2) Propenoyl-CoA <=> 3-Hydroxypropionyl-CoA. 3-Hydroxypropionyl-CoA <=> Propenoyl-CoA + H2O (R03045, EC 4.2.1.-). Catalysed by multifunctional beta-oxidation protein: KLLA0_E13817g.
(3) 3-Hydroxypropionyl-CoA => 3-Hydroxypropanoate. 3-Hydroxypropanoate + CoA <=> 3-Hydroxypropionyl-CoA + H2O (R03158, EC 3.1.2.4). Catalysed by 3-hydroxyisobutyryl-CoA hydrolase: KLLA0_F18678g.
(4) 3-Hydroxypropanoate <=> 3-Oxopropanoate. Reaction R01608. No gene is listed for this step.
(5) 3-Oxopropanoate => Acetyl-CoA. Reaction R00705 or R00706. No gene is listed for this step.

Further reactions:
  2-Methylcitrate => (Z)-But-2-ene-1,2,3-tricarboxylate. 2-Methylcitrate <=> (Z)-But-2-ene-1,2,3-tricarboxylate + H2O (R04424, EC 4.2.1.79). Catalysed by 2-methylcitrate dehydratase: KLLA0_E14213g.
  Propanoyl-CoA <=> Propionyladenylate. Propionyladenylate + CoA <=> AMP + Propanoyl-CoA (R00926, EC 6.2.1.1). Catalysed by acetyl-CoA synthetase: KLLA0_D17336g, KLLA0_A03333g.
  Propionyladenylate <=> Propanoate. ATP + Propanoate <=> Diphosphate + Propionyladenylate (R01354, EC 6.2.1.1). Catalysed by acetyl-CoA synthetase: KLLA0_D17336g, KLLA0_A03333g.
  Enzyme N6-(dihydrolipoyl)lysine => Enzyme N6-(lipoyl)lysine. Enzyme N6-(dihydrolipoyl)lysine + NAD+ <=> Enzyme N6-(lipoyl)lysine + NADH + H+ (R07618, EC 1.8.1.4). Catalysed by dihydrolipoyl dehydrogenase: KLLA0_D11154g.
  beta-Alanine <=> 3-Oxopropanoate. beta-Alanine + 2-Oxoglutarate <=> 3-Oxopropanoate + L-Glutamate (R00908, EC 2.6.1.19). Catalysed by 4-aminobutyrate aminotransferase / (S)-3-amino-2-methylpropionate transaminase: KLLA0_F20548g.
  Acetyl-CoA => Malonyl-CoA. ATP + Acetyl-CoA + HCO3- <=> ADP + Orthophosphate + Malonyl-CoA (R00742, EC 6.4.1.2). Catalysed by acetyl-CoA carboxylase / biotin carboxylase 1: KLLA0_F06072g.
  Succinate <=> Succinyl-CoA. GTP + Succinate + CoA <=> GDP + Orthophosphate + Succinyl-CoA (R00432, EC 6.2.1.4). Catalysed by succinyl-CoA synthetase alpha subunit: KLLA0_E03235g; succinyl-CoA synthetase beta subunit: KLLA0_A05478g.
  (S)-Lactaldehyde <=> Methylglyoxal. (S)-Lactaldehyde + NADP+ <=> Methylglyoxal + NADPH + H+ (R02260, EC 1.1.1.283). Catalysed by NADPH-dependent methylglyoxal reductase: KLLA0_D11000g, KLLA0_D11022g.

This pathway is Propanoate metabolism - Kluyveromyces lactis.
KEGG pathway kla00640
Class: Metabolism > Carbohydrate metabolism
